# Starch and sucrose metabolism - Primulina tabacum
KEGG pathway ptab00500
Organism: Primulina tabacum (Eukaryotes > Plants > Eudicots > African violet family)
Derived from the reference map by orthology, which does not show that the pathway is active here.
Only part of this genome's gene assignments is listed here.
Class: Metabolism > Carbohydrate metabolism

Glycogen biosynthesis, glucose-1P => glycogen/starch (module M00854, complete in this genome):
1) D-Glucose 1-phosphate => UDP-glucose. Reaction R00289.
2) UDP-glucose => Amylose. UDP-glucose + Amylose <=> UDP + Amylose (R00292, EC 2.4.1.242). Catalysed by granule-bound starch synthase: 142545405, 142552154.
3) From the substrate of step 1: D-Glucose 1-phosphate => ADP-glucose. ATP + D-Glucose 1-phosphate <=> Diphosphate + ADP-glucose (R00948, EC 2.7.7.27). Catalysed by glucose-1-phosphate adenylyltransferase: 142527303, 142539845, 142542696.
4) ADP-glucose => Amylose. ADP-glucose + Amylose <=> ADP + Amylose (R02421, EC 2.4.1.21, 2.4.1.242). Catalysed by starch synthase: 142508980, 142522206, 142522368, 142526423, 142533014, 142534282, 142545671; granule-bound starch synthase: 142545405, 142552154.
5) Amylose <=> Starch (R02110, EC 2.4.1.18). Catalysed by 1,4-alpha-glucan branching enzyme: 142523402, 142540160, 142546289, 142551403.

Glycogen degradation, glycogen => glucose-6P (module M00855, partly present):
1) Starch => D-Glucose 1-phosphate. Starch + Orthophosphate <=> Amylose + D-Glucose 1-phosphate (R02111, EC 2.4.1.1). Catalysed by glycogen phosphorylase: 142520017.
2) D-Glucose 1-phosphate <=> D-Glucose 6-phosphate (R08639, EC 5.4.2.2). Catalysed by phosphoglucomutase: 142522253.

Further reactions:
D-Glucose => D-Glucose 6-phosphate. ATP + D-Glucose <=> ADP + D-Glucose 6-phosphate (R00299, EC 2.7.1.1). Catalysed by hexokinase: 142539271.
D-Glucose 6-phosphate <=> D-Fructose 6-phosphate (R00771, EC 5.3.1.9). Catalysed by glucose-6-phosphate isomerase: 142524121, 142532511, 142547392, 142551470.
UDP-glucose + D-Glucose 6-phosphate => alpha,alpha'-Trehalose 6-phosphate. UDP-glucose + alpha-D-Glucose 6-phosphate <=> UDP + alpha,alpha'-Trehalose 6-phosphate (R02737, EC 2.4.1.15). Catalysed by trehalose 6-phosphate synthase/phosphatase: 142522225, 142524609, 142525427, 142526242, 142528838, 142530299, 142533797, 142533840, 142533879, 142533913, 142533925, 142540699, 142549052, 142549477, 142555502.
alpha,alpha'-Trehalose 6-phosphate => alpha,alpha-Trehalose. alpha,alpha'-Trehalose 6-phosphate + H2O <=> alpha,alpha-Trehalose + Orthophosphate (R02778, EC 3.1.3.12). Catalysed by trehalose 6-phosphate phosphatase: 142533493, 142554391; trehalose 6-phosphate synthase/phosphatase: 142522225, 142524609, 142525427, 142526242, 142528838, 142530299, 142533797, 142533840, 142533879, 142533913, 142533925, 142540699, 142549052, 142549477, 142555502.
Cellobiose => D-Glucose. Cellobiose + H2O <=> 2 D-Glucose (R00306, EC 3.2.1.21). Catalysed by beta-glucosidase: 142523728, 142531822, 142546881; beta-glucosidase: 142529728, 142531524, 142545982, 142553596.
Cellulose => Cellodextrin. Cellulose + H2O <=> Cellulose + Cellodextrin (R11307, EC 3.2.1.4). Catalysed by endoglucanase: 142529882.
Cellodextrin => Cellobiose + D-Glucose. Cellodextrin + (n-2) H2O <=> (n-2) D-Glucose + Cellobiose (R02887, EC 3.2.1.21). Catalysed by beta-glucosidase: 142523728, 142531822, 142546881; beta-glucosidase: 142529728, 142531524, 142545982, 142553596.
Cellodextrin <=> Cellobiose (R11308, EC 3.2.1.4). Catalysed by endoglucanase: 142529882.
ADP-glucose => D-Glucose 1-phosphate. ADP-glucose + H2O <=> AMP + D-Glucose 1-phosphate (R00951, EC 3.6.1.21). Catalysed by ADP-sugar diphosphatase: 142542850.
Starch <=> Dextrin + Maltose (R02112, EC 3.2.1.1). Catalysed by alpha-amylase: 142552579, 142552613.
Maltose => D-Glucose. Maltose + H2O <=> 2 D-Glucose (R00028, EC 3.2.1.20). Catalysed by alpha-glucosidase: 142534813.
Maltodextrin => Maltose. Maltodextrin + H2O <=> Maltose (R11262, EC 3.2.1.1). Catalysed by alpha-amylase: 142552579, 142552613.
Sucrose => D-Glucose + D-Fructose. Sucrose + H2O <=> D-Fructose + D-Glucose (R00801, EC 3.2.1.20). Catalysed by alpha-glucosidase: 142534813.
D-Fructose => D-Fructose 6-phosphate. ATP + D-Fructose <=> ADP + D-Fructose 6-phosphate (R00760, EC 2.7.1.1, 2.7.1.4). Catalysed by hexokinase: 142539271; fructokinase: 142547532.
D-Fructose + UDP-glucose => Sucrose. UDP-glucose + D-Fructose <=> UDP + Sucrose (R00806, EC 2.4.1.13). Catalysed by sucrose synthase: 142505888, 142523794, 142529712, 142540101, 142546047, 142548449, 142553301.
beta-D-Glucoside => D-Glucose. beta-D-Glucoside + H2O <=> D-Glucose + ROH (R03527, EC 3.2.1.21). Catalysed by beta-glucosidase: 142523728, 142531822, 142546881; beta-glucosidase: 142529728, 142531524, 142545982, 142553596.

Modules complete in this genome:
Glycogen biosynthesis, glucose-1P => glycogen/starch (M00854)
